Organism: Enterovibrio norvegicus FF-454. Proteins placed by automatic annotation (unreviewed entries).

Sub-pathway: chorismate from D-erythrose 4-phosphate and phosphoenolpyruvate
Step 1 of 7: 3-deoxy-7-phosphoheptulonate synthase (EC 2.5.1.54). Genes: A1OK_15230 (A0A1E5BZ35), A1OK_01570 (A0A1E5C9L8), A1OK_20355 (A0A1E5CC55)
  D-erythrose 4-phosphate + phosphoenolpyruvate + H2O = 7-phospho-2-dehydro-3-deoxy-D-arabino-heptonate + phosphate [RHEA:14717]
Step 2 of 7: 3-dehydroquinate synthase (EC 4.2.3.4). Genes: aroB (A1OK_00620, A0A1E5CG17)
  7-phospho-2-dehydro-3-deoxy-D-arabino-heptonate = 3-dehydroquinate + phosphate [RHEA:21968]
Step 3 of 7: 3-dehydroquinate dehydratase (EC 4.2.1.10). Genes: aroQ (A1OK_18475, A0A1E5CEC4), aroQ (A1OK_06055, A0A1E5CF04)
  3-dehydroquinate = 3-dehydroshikimate + H2O [RHEA:21096]
Step 4 of 7: shikimate dehydrogenase (NADP(+)) (EC 1.1.1.25). Genes: aroE (A1OK_13905, A0A1E5C248)
  shikimate + NADP(+) = 3-dehydroshikimate + NADPH + H(+) [RHEA:17737]
Step 5 of 7: shikimate kinase (EC 2.7.1.71). Genes: aroK (A1OK_00615, A0A1E5CGA3)
  shikimate + ATP = 3-phosphoshikimate + ADP + H(+) [RHEA:13121]
Step 6 of 7: 3-phosphoshikimate 1-carboxyvinyltransferase (EC 2.5.1.19). Genes: aroA (A1OK_13550, A0A1E5C2F7)
  3-phosphoshikimate + phosphoenolpyruvate = 5-O-(1-carboxyvinyl)-3-phosphoshikimate + phosphate [RHEA:21256]
Step 7 of 7: chorismate synthase (EC 4.2.3.5). Genes: aroC (A1OK_21930, A0A1E5C7A3)
  5-O-(1-carboxyvinyl)-3-phosphoshikimate = chorismate + phosphate [RHEA:21020]

Pathway: chorismate biosynthesis (metabolic intermediate biosynthesis) in Enterovibrio norvegicus FF-454.
